A KEGG organism pathway
Organism: Phalacrocorax carbo (great cormorant) (Eukaryotes > Animals > Birds > other Neoaves)
Derived from the reference map by orthology, which does not show that the pathway is active here.

[Interactions and regulation (reference wiring, genes placed by orthology)]
- RSPO2 is linked to LGR4/LGR5/LGR6 (relation type not given).
- RSPO2 inhibits ZNRF3.
- ZNRF3 inhibits FZD2 group (FZD2, FZD3, FZD4, FZD6, FZD7, FZD9, FZD10).
- FZD2 group acts indirectly on DVL1/DVL3.
- DVL1/DVL3 binds CSNK2A1/CSNK2A2.
- CER1 inhibits WNT2 group (WNT2, WNT2B, WNT3A, WNT3, WNT4, WNT5A, WNT5B, WNT7B, WNT7A, WNT8B, WNT8A, WNT9A, WNT9B, WNT11, WNT16, 104048843 [WNT4], 104044460 [WNT11]).
- WNT2 group activates FZD2 group and LRP6.
- LRP6 binds FZD2 group.
- NOTUM inhibits WNT2 group.
- SERPINF1 inhibits LRP6.
- FRZB inhibits WNT2 group and FZD2 group.
- PRKACB binds PSEN1.
- PRKACB phosphorylates CTNNB1.
- PSEN1 activates CTNNB1.
- CTNNB1 activates TCF7/TCF7L2/LEF1.
- TCF7/TCF7L2/LEF1 induces expression of JUN, CCND1/CCND2/CCND3, PPARD and MMP7.
- CSNK1A1 binds AXIN1 and CTNNB1.
- AXIN1 binds CSNK1E, DVL1/DVL3, APC and CTNNB1.
- APC binds CTNNB1 and DVL1/DVL3.
- MAP3K7 phosphorylates NLK.
- NLK inhibits TCF7/TCF7L2/LEF1 by phosphorylation.
- SIRT1 inhibits CTNNB1.
- RUVBL1 binds TCF7/TCF7L2/LEF1 and CTNNB1.
- SMAD4 activates TCF7/TCF7L2/LEF1.
- CREBBP/EP300 binds TCF7/TCF7L2/LEF1.
- WIF1 inhibits WNT2 group.
- DKK2 inhibits LRP6.
- SOST inhibits LRP6.
- BAMBI activates LRP6 and FZD2 group by binding.
- BAMBI activates DVL1/DVL3.
- APCDD1 inhibits WNT2 group and LRP6.
- NKD1 activates DVL1/DVL3.
- NKD1 inhibits DVL1/DVL3.
- DVL1/DVL3 acts indirectly on RAC1/RAC2/RAC3.
- DVL1/DVL3 binds VANGL1 and PRICKLE2/PRICKLE1.
- PRICKLE2/PRICKLE1 binds VANGL1.
- RAC1/RAC2/RAC3 activates MAPK10/MAPK9/MAPK8.
- SENP2 inhibits DVL1/DVL3.
- APC binds SKP1.
- SKP1 binds TBL1X/TBL1XR1.
- TBL1X/TBL1XR1 binds APC.
- TBL1X/TBL1XR1 ubiquitinates CTNNB1.
- SIAH1 binds CACYBP and CTNNB1.
- CACYBP binds SKP1.
- FBXW11/BTRC ubiquitinates CTNNB1.
- FBXW11/BTRC binds SKP1.
- SKP1 binds CUL1.
- CTNNBIP1 inhibits CTNNB1.
- CTBP1/CTBP2/104044146 [CTBP] inhibits TCF7/TCF7L2/LEF1.
- TLE4/TLE1 inhibits TCF7/TCF7L2/LEF1.
- RHOA acts indirectly on MAPK10/MAPK9/MAPK8.
- RHOA dissociates from DAAM2.
- RHOA activates ROCK2.
- DAAM2 binds DVL1/DVL3.
- WNT11/104044460 [WNT11] activates FZD2 group.
- FZD2 group binds GPC4, ROR1/ROR2/104045593 [ROR1] and RYK.
- INVS binds DVL1/DVL3.
- WNT5A/WNT5B activates FZD2 group.
- FZD2 group acts indirectly on PLCB2/PLCB4/PLCB1.
- PLCB2/PLCB4/PLCB1 is linked to CAMK2A/CAMK2D, PPP3CB group (PPP3CB, PPP3CA, PPP3CC, PPP3R1) and PRKCA via Calcium cation.
- PPP3CB group dephosphorylates NFATC1/NFATC3.

[Genes]
- WNT2 (104048312): protein Wnt-2 [K00182]
- WNT2B (104052059): protein Wnt-2b [K00182]
- WNT3A (104042255): LOW QUALITY PROTEIN: protein Wnt-3a-like [K00312]
- WNT3 (104048581): proto-oncogene Wnt-3 [K00312]
- 104048843: protein Wnt-4-like [K00408]
- WNT4 (104051890): protein Wnt-4 [K00408]
- WNT5A (104051452): LOW QUALITY PROTEIN: protein Wnt-5a-like [K00444]
- WNT5B (104053652): protein Wnt-5b-like [K00444]
- WNT7B (104047309): protein Wnt-7b [K00572]
- WNT7A (104049170): protein Wnt-7a [K00572]
- WNT8B (104048867): LOW QUALITY PROTEIN: protein Wnt-8b-like [K00714]
- WNT8A (104050990): LOW QUALITY PROTEIN: protein Wnt-8a [K00714]
- WNT9A (104045782): protein Wnt-9a [K01064]
- WNT9B (104046236): protein Wnt-9b [K01064]
- 104044460: protein Wnt-11b-like [K01384]
- WNT11 (104052812): protein Wnt-11 [K01384]
- WNT16 (104052865): protein Wnt-16 [K01558]
- CER1 (104047170): cerberus [K01645]
- NOTUM (104039987): protein notum homolog [K19882; EC 3.1.1.98]
- WIF1 (104053882): wnt inhibitory factor 1 [K01691]
- SOST (104041801): sclerostin [K16834]
- DKK2 (104040684): dickkopf-related protein 2 [K02165]
- DKK2 (104045623): dickkopf-related protein 2-like [K02165]
- SERPINF1 (104048182): pigment epithelium-derived factor [K19614]
- FRZB (104041062): secreted frizzled-related protein 3 [K25481]
- RSPO2 (104043947): R-spondin-2-like [K23097]
- LGR4 (104043461): leucine-rich repeat-containing G-protein coupled receptor 4 [K04309]
- LGR5 (104047772): leucine-rich repeat-containing G-protein coupled receptor 5 [K04308]
- LGR6 (104047224): leucine-rich repeat-containing G-protein coupled receptor 6 [K08399]
- ZNRF3 (104041612): LOW QUALITY PROTEIN: E3 ubiquitin-protein ligase ZNRF3-like [K16273; EC 2.3.2.27]
- FZD7 (104045341): LOW QUALITY PROTEIN: frizzled-7-like [K02432]
- FZD2 (104047116): LOW QUALITY PROTEIN: frizzled-2-like [K02235]
- FZD3 (104051191): frizzled-3 [K02329]
- FZD4 (104040748): LOW QUALITY PROTEIN: frizzled-4-like [K02354]
- FZD6 (104039524): frizzled-6 [K02376]
- FZD9 (104041986): LOW QUALITY PROTEIN: frizzled-9 [K02842]
- FZD10 (104043963): frizzled-10 [K02842]
- LRP6 (104044792): LOW QUALITY PROTEIN: low-density lipoprotein receptor-related protein 6-like [K03068]
- BAMBI (104044682): BMP and activin membrane-bound inhibitor homolog [K10162]
- APCDD1 (104048958): protein APCDD1 [K25812]
- CSNK1E (104046601): casein kinase I isoform epsilon [K08960; EC 2.7.11.1]
- CCDC88C (104047191): protein Daple [K25811]
- DVL1 (104049376): segment polarity protein dishevelled homolog DVL-1 [K02353]
- DVL3 (104050290): segment polarity protein dishevelled homolog DVL-3 [K02353]
- CSNK2A1 (104049354): LOW QUALITY PROTEIN: casein kinase II subunit alpha-like [K03097; EC 2.7.11.1]
- CSNK2A2 (104050043): casein kinase II subunit alpha' [K03097; EC 2.7.11.1]
- NKD1 (104052901): protein naked cuticle homolog 1 [K03213]
- SENP2 (104050833): sentrin-specific protease 2 [K03345; EC 3.4.22.68]
- CTNNB1 (104040002): catenin beta-1 [K02105]
- AXIN1 (104050220): axin-1 isoform X1 [K02157]
- APC (104049060): LOW QUALITY PROTEIN: adenomatous polyposis coli protein-like [K02085]
- CSNK1A1 (104042309): casein kinase I isoform alpha isoform X1 [K08957; EC 2.7.11.1]
- TCF7 (104051181): transcription factor 7 [K02620]
- TCF7L2 (104051703): transcription factor 7-like 2 [K04491]
- LEF1 (104042542): lymphoid enhancer-binding factor 1 [K04492]
- CTNNBIP1 (104053534): beta-catenin-interacting protein 1 [K04493]
- CBY1 (104047821): protein chibby homolog 1 [K23402]
- MCC (104041508): colorectal mutant cancer protein [K26734]
- SIRT1 (104053406): NAD-dependent protein deacetylase sirtuin-1 [K11411; EC 2.3.1.286]
- 104044146: C-terminal-binding protein 2 [K04496; EC 1.1.1.428]
- CTBP1 (104045424): C-terminal-binding protein 1 isoform X1 [K04496; EC 1.1.1.428]
- CTBP2 (104053844): C-terminal-binding protein 2 [K04496; EC 1.1.1.428]
- TLE4 (104045385): transducin-like enhancer protein 4 [K04497]
- TLE1 (104046888): transducin-like enhancer protein 1 [K04497]
- CREBBP (104052800): CREB-binding protein [K04498; EC 2.3.1.48]
- EP300 (104053009): histone acetyltransferase p300 [K04498; EC 2.3.1.48]
- RUVBL1 (104048661): ruvB-like 1 [K04499; EC 5.6.2.4]
- SMAD4 (104040541): mothers against decapentaplegic homolog 4 [K04501]
- SMAD3 (104041105): mothers against decapentaplegic homolog 3 [K23605]
- MAP3K7 (104040114): mitogen-activated protein kinase kinase kinase 7 isoform X1 [K04427; EC 2.7.11.25]
- NLK (104052176): serine/threonine-protein kinase NLK [K04468; EC 2.7.11.24]
- JUN (104042855): transcription factor AP-1 [K04448]
- CCND1 (104051640): G1/S-specific cyclin-D1 [K04503]
- CCND2 (104047027): G1/S-specific cyclin-D2 [K10151]
- CCND3 (104049627): G1/S-specific cyclin-D3 [K10152]
- CCN4 (104046831): WNT1-inducible-signaling pathway protein 1 [K22471]
- PPARD (104045871): LOW QUALITY PROTEIN: peroxisome proliferator-activated receptor delta [K04504]
- MMP7 (104049987): matrilysin [K01397; EC 3.4.24.23]
- PSEN1 (104048572): presenilin-1 isoform X1 [K04505; EC 3.4.23.-]
- PRKACB (104040020): cAMP-dependent protein kinase catalytic subunit beta-like [K04345; EC 2.7.11.11]
- SIAH1 (104040795): E3 ubiquitin-protein ligase SIAH1 [K04506; EC 2.3.2.27]
- CACYBP (104040057): calcyclin-binding protein [K04507]
- SKP1 (104040359): S-phase kinase-associated protein 1 [K03094]
- TBL1X (104041074): LOW QUALITY PROTEIN: F-box-like/WD repeat-containing protein TBL1X [K04508]
- TBL1XR1 (104053263): F-box-like/WD repeat-containing protein TBL1XR1 [K04508]
- FBXW11 (104044913): F-box/WD repeat-containing protein 11 [K03362]
- BTRC (104045563): F-box/WD repeat-containing protein 1A [K03362]
- CUL1 (104052171): cullin-1 [K03347]
- VANGL1 (104048103): LOW QUALITY PROTEIN: vang-like protein 1 [K04510]
- PRICKLE2 (104042155): LOW QUALITY PROTEIN: prickle-like protein 2 [K04511]
- PRICKLE1 (104042729): LOW QUALITY PROTEIN: prickle-like protein 1 [K04511]
- INVS (104043419): inversin [K19626]
- ANKRD6 (104046997): ankyrin repeat domain-containing protein 6 [K21435]
- DAAM2 (104046540): disheveled-associated activator of morphogenesis 2-like [K04512]
- RHOA (104044182): transforming protein RhoA [K04513]
- ROCK2 (104044870): rho-associated protein kinase 2-like [K17388; EC 2.7.11.39]
- RAC1 (104040648): ras-related C3 botulinum toxin substrate 1 [K04392]
- RAC2 (104049892): ras-related C3 botulinum toxin substrate 2 [K07860]
- RAC3 (104044281): ras-related C3 botulinum toxin substrate 3 [K07861]
- MAPK10 (104043989): mitogen-activated protein kinase 10 [K04440; EC 2.7.11.24]
- MAPK9 (104049434): mitogen-activated protein kinase 9 isoform X1 [K04440; EC 2.7.11.24]
- MAPK8 (104053402): mitogen-activated protein kinase 8 isoform X1 [K04440; EC 2.7.11.24]
- GPC4 (104050214): LOW QUALITY PROTEIN: glypican-4-like [K08110]
- ROR1 (104045172): tyrosine-protein kinase transmembrane receptor ROR1-like [K05122; EC 2.7.10.1]
- 104045593: LOW QUALITY PROTEIN: tyrosine-protein kinase transmembrane receptor ROR1-like [K05122; EC 2.7.10.1]
- ROR2 (104053490): tyrosine-protein kinase transmembrane receptor ROR2 [K05123; EC 2.7.10.1]
- RYK (104048782): tyrosine-protein kinase RYK [K05128; EC 2.7.10.1]
- PLCB2 (104042484): 1-phosphatidylinositol 4,5-bisphosphate phosphodiesterase beta-2 [K05858; EC 3.1.4.11]
- PLCB4 (104042697): 1-phosphatidylinositol 4,5-bisphosphate phosphodiesterase beta-4 [K05858; EC 3.1.4.11]
- PLCB1 (104045382): 1-phosphatidylinositol 4,5-bisphosphate phosphodiesterase beta-1 [K05858; EC 3.1.4.11]
- CAMK2A (104049071): calcium/calmodulin-dependent protein kinase type II subunit alpha-like [K04515; EC 2.7.11.17]
- CAMK2D (104050127): calcium/calmodulin-dependent protein kinase type II subunit delta [K04515; EC 2.7.11.17]
- PPP3CB (104042035): serine/threonine-protein phosphatase 2B catalytic subunit beta isoform isoform X1 [K04348; EC 3.1.3.16]
- PPP3CA (104045827): serine/threonine-protein phosphatase 2B catalytic subunit alpha isoform [K04348; EC 3.1.3.16]
- PPP3CC (104051621): LOW QUALITY PROTEIN: serine/threonine-protein phosphatase 2B catalytic subunit gamma isoform [K04348; EC 3.1.3.16]
- PPP3R1 (104040328): calcineurin subunit B type 1 [K06268]
- PRKCA (104046651): protein kinase C alpha type [K02677; EC 2.7.11.13]
- NFATC1 (104047382): nuclear factor of activated T-cells, cytoplasmic 1 [K04446]
- NFATC3 (104052610): LOW QUALITY PROTEIN: nuclear factor of activated T-cells, cytoplasmic 3-like [K17333]

The pathway described above: Wnt signaling pathway - Phalacrocorax carbo (great cormorant)
KEGG pathway pcao04310
Class: Environmental Information Processing > Signal transduction
